One subsystem of EMBL GEMs Novosphingobium capsulatum NBRC 12533, a genome-scale metabolic model of Novosphingobium capsulatum NBRC 12533: 4 reactions and 4 genes.
The model file names no subsystems; reactions are grouped by the subsystem or pathway that their identifiers have in BiGG, VMH, KEGG or MetaCyc, so a group may be only a fragment of its pathway.

reaction | equation | compartment | EC | gene rule | PMID
Glycine C acetyltransferase  irreversible | L-2-Amino-3-oxobutanoate + CoA => Acetyl-CoA + Glycine | cytosol | 2.3.1.37 | WP_062788127.1 | -
HSDx | L-Homoserine + NAD+ <=> L-Aspartate 4-semialdehyde + H+ + NADH | cytosol | 1.1.1.3 | WP_022675742.1 | -
L-allo-Threonine Aldolase | L-Allo-threonine => Acetaldehyde + Glycine | cytosol | 4.1.2.5 | WP_062782200.1 or WP_062783554.1 | -
Threonine aldolase | L-Threonine => Acetaldehyde + Glycine | cytosol | 4.1.2.5 | WP_062782200.1 or WP_062783554.1 | -

Subsystem: Glycine, serine, alanine, and threonine metabolism